PGBD4
Organism: Homo sapiens
Evidence: text mining, prediction, high-throughput screens or automatic expansion of pathway diagrams; not curated as such by hand
Identifier: Q96DM1
Protein name: PiggyBac transposable element-derived protein 4

Text-mined or predicted regulation:
- Transcription factors without a cited paper, each regulates transcription of PGBD4: CTCF, ETS1, FOS, STAT1 [PAZAR, DoRothEA confidence D]; ELF1, YY1 [ENCODE-proximal]; ELF5 [ReMap, DoRothEA confidence D]